CMP-3-deoxy-D-manno-octulosonate biosynthesis in Morganella morganii subsp. morganii KT

Class: Nucleotide-sugar biosynthesis. Proteins placed by automatic annotation (unreviewed entries).

Sub-pathway: CMP-3-deoxy-D-manno-octulosonate from 3-deoxy-D-manno-octulosonate and CTP
Step 1 of 1: 3-deoxy-manno-octulosonate cytidylyltransferase (EC 2.7.7.38). Genes: kdsB (MU9_1540, J7TRU2)
  3-deoxy-alpha-D-manno-oct-2-ulosonate + CTP = CMP-3-deoxy-beta-D-manno-octulosonate + diphosphate [RHEA:23448]
